# HSPA5
Organism: Homo sapiens
Modification: phosphorylation
Evidence: text mining, prediction, high-throughput screens or automatic expansion of pathway diagrams; not curated as such by hand; the effect may be indirect
Protein name: Endoplasmic reticulum chaperone BiP

Proteins and sites reported downstream:
- EIF2AK3: Thr982 [REACH; PMID 33573353]
- PTK2: Tyr397 [REACH; PMID 30978349]
- SRC: Tyr419 [REACH, Sparser; PMID 25958313]